Pathway: Biosynthesis of unsaturated fatty acids - Yersinia alsatica
KEGG pathway yas01040
Organism: Yersinia alsatica (Prokaryotes > Bacteria > Enterobacteria > Yersinia)
Derived from the reference map by orthology, which does not show that the pathway is active here.
Class: Metabolism > Lipid metabolism

## Reactions
* (6Z,9Z,12Z,15Z,18Z,21Z)-Tetracosahexaenoyl-CoA => (2E,6Z,9Z,12Z,15Z,18Z,21Z)-Tetracosaheptaenoyl-CoA. (6Z,9Z,12Z,15Z,18Z,21Z)-Tetracosahexaenoyl-CoA + Oxygen <=> (2E,6Z,9Z,12Z,15Z,18Z,21Z)-Tetracosaheptaenoyl-CoA + Hydrogen peroxide (R07934, EC 1.3.3.6). Catalysed by acyl-CoA oxidase: N0H69_15985.
* (6Z,9Z,12Z,15Z,18Z)-Tetracosapentaenoyl-CoA => (2E,6Z,9Z,12Z,15Z,18Z)-Tetracosahexaenoyl-CoA. (6Z,9Z,12Z,15Z,18Z)-Tetracosapentaenoyl-CoA + Oxygen <=> (2E,6Z,9Z,12Z,15Z,18Z)-Tetracosahexaenoyl-CoA + Hydrogen peroxide (R07950, EC 1.3.3.6). Catalysed by acyl-CoA oxidase: N0H69_15985.
* Palmitoyl-CoA => Hexadecanoic acid. Palmitoyl-CoA + H2O <=> CoA + Hexadecanoic acid (R01274, EC 3.1.2.2, 3.1.2.20, 3.1.2.-). Catalysed by acyl-CoA thioesterase I: tesA (N0H69_19350); acyl-CoA thioesterase II: tesB (N0H69_19645); acyl-CoA thioesterase: yciA (N0H69_14735).
